Urea degradation in Streptomyces violaceusniger

Class: Nitrogen metabolism. Proteins placed by automatic annotation (unreviewed entries).

Sub-pathway: CO(2) and NH(3) from urea (urease route)
Step 1 of 1: urease (EC 3.5.1.5). Genes: ureB (SVIO_092140, A0A4D4LAK6), ureC1 (SVIO_092150, A0A4D4LBG4), ureA (SVIO_092130, A0A4D4LHG3)
  urea + 2 H2O + H(+) = hydrogencarbonate + 2 NH4(+) [RHEA:20557]
